Protein modification > glycosylation > N-linked glycosylation > dolichol-phosphate-linked oligosaccharide precursor assembly > UDP-N-acetylglucosamine-phosphate transferase (ALG7)
Coffea canephora, MapMan bin assignment (PLAZA 5.0)

Identifier: 18.1.1.4.1
Parent bin: Protein modification > glycosylation > N-linked glycosylation > dolichol-phosphate-linked oligosaccharide precursor assembly

Genes assigned to this bin (1):
- Cc06_g18360
